# Arginine and proline metabolism - Ostrea edulis (European flat oyster)
KEGG pathway oed00330
Organism: Ostrea edulis (European flat oyster) (Eukaryotes > Animals > other Protostomes > Mollusks)
Genes are placed on KEGG's reference pathway by orthology. The organism may not use every step.
Class: Metabolism > Amino acid metabolism

## Proline metabolism (module M00972, complete in this genome)
1) L-Ornithine <=> L-Glutamate 5-semialdehyde. L-Ornithine + 2-Oxoglutarate <=> L-Glutamate 5-semialdehyde + L-Glutamate (R00667, EC 2.6.1.13). Catalysed by ornithine--oxo-acid transaminase: 125659336.
2) L-Glutamate 5-semialdehyde <=> (S)-1-Pyrroline-5-carboxylate. L-Glutamate 5-semialdehyde <=> (S)-1-Pyrroline-5-carboxylate + H2O (R03314). Non-enzymatic.
3) (S)-1-Pyrroline-5-carboxylate <=> L-Proline. L-Proline + NAD+ <=> (S)-1-Pyrroline-5-carboxylate + NADH + H+ (R01248, EC 1.5.1.2). Catalysed by pyrroline-5-carboxylate reductase: 125645539, 125646738. Alternatively: L-Proline + NADP+ <=> (S)-1-Pyrroline-5-carboxylate + NADPH + H+ (R01251, EC 1.5.1.2). Catalysed by pyrroline-5-carboxylate reductase: 125645539, 125646738.
4) L-Proline => (S)-1-Pyrroline-5-carboxylate. L-Proline + Quinone <=> (S)-1-Pyrroline-5-carboxylate + Hydroquinone (R01253, EC 1.5.5.2). Catalysed by proline dehydrogenase: 125670127.

## Proline biosynthesis, glutamate => proline (module M00015, complete in this genome)
1) L-Glutamate => L-Glutamyl 5-phosphate. ATP + L-Glutamate <=> ADP + L-Glutamyl 5-phosphate (R00239, EC 2.7.2.11). Catalysed by delta-1-pyrroline-5-carboxylate synthetase: 125668359.
2) L-Glutamyl 5-phosphate => L-Glutamate 5-semialdehyde. L-Glutamate 5-semialdehyde + Orthophosphate + NADP+ <=> L-Glutamyl 5-phosphate + NADPH + H+ (R03313, EC 1.2.1.41). Catalysed by delta-1-pyrroline-5-carboxylate synthetase: 125668359.
3) L-Glutamate 5-semialdehyde <=> (S)-1-Pyrroline-5-carboxylate. L-Glutamate 5-semialdehyde <=> (S)-1-Pyrroline-5-carboxylate + H2O (R03314). Non-enzymatic.
4) (S)-1-Pyrroline-5-carboxylate <=> L-Proline. Reaction R01251 (125645539, 125646738), as in step 3 of module M00972.

## Polyamine biosynthesis, arginine => ornithine => putrescine (module M00134, complete in this genome)
1) L-Arginine => L-Ornithine. L-Arginine + H2O <=> L-Ornithine + Urea (R00551, EC 3.5.3.1). Catalysed by arginase: 125650739.
2) L-Ornithine => Putrescine. L-Ornithine <=> Putrescine + CO2 (R00670, EC 4.1.1.17). Catalysed by ornithine decarboxylase: 125668758.

## GABA biosynthesis, eukaryotes, putrescine => GABA (module M00135, complete in this genome)
1) Putrescine => N-Acetylputrescine. Reaction R01156. No gene is listed for this step.
2) N-Acetylputrescine => N4-Acetylaminobutanal. N-Acetylputrescine + H2O + Oxygen <=> N4-Acetylaminobutanal + Ammonia + Hydrogen peroxide (R04025, EC 1.4.3.4). Catalysed by monoamine oxidase: 125658339, 125667964.
3) N4-Acetylaminobutanal => 4-Acetamidobutanoate. N4-Acetylaminobutanal + NAD+ + H2O <=> 4-Acetamidobutanoate + NADH + H+ (R05050, EC 1.2.1.3). Catalysed by aldehyde dehydrogenase (NAD+): 125650221, 125675612; aldehyde dehydrogenase family 9 member A1: 130050972; aldehyde dehydrogenase family 7 member A1: 125650949.
4) 4-Acetamidobutanoate => 4-Aminobutanoate. Reaction R01987. No gene is listed for this step.

## Polyamine biosynthesis, arginine => agmatine => putrescine => spermidine (module M00133, partly present)
1) L-Arginine => Agmatine. Reaction R00566. No gene is listed for this step.
2) Agmatine => Putrescine. Reaction R01157. No gene is listed for this step.
3) New starting compound: S-Adenosyl-L-methionine => S-Adenosylmethioninamine. S-Adenosyl-L-methionine + H+ <=> S-Adenosylmethioninamine + CO2 (R00178, EC 4.1.1.50). Catalysed by S-adenosylmethionine decarboxylase: 125675493.
4) S-Adenosylmethioninamine + Putrescine => Spermidine. S-Adenosylmethioninamine + Putrescine <=> 5'-Methylthioadenosine + Spermidine (R01920, EC 2.5.1.16). Catalysed by spermidine synthase: 125664402, 125674749.

## Further reactions
* L-Glutamate 5-semialdehyde => L-Glutamate. L-Glutamate 5-semialdehyde + NADP+ + H2O <=> L-Glutamate + NADPH + H+ (R13148, EC 1.2.1.88). Catalysed by 1-pyrroline-5-carboxylate dehydrogenase: 125681223.
* L-Arginine => N(omega)-Hydroxyarginine. L-Arginine + Oxygen + NADPH + H+ <=> N(omega)-Hydroxyarginine + NADP+ + H2O (R00558, EC 1.14.13.39). Catalysed by nitric-oxide synthase, brain: 125657878.
* N(omega)-Hydroxyarginine => Nitric oxide. NADPH + 2 N(omega)-Hydroxyarginine + 2 Oxygen + H+ <=> NADP+ + 2 Nitric oxide + 2 L-Citrulline + 2 H2O (R00111, EC 1.14.13.39). Catalysed by nitric-oxide synthase, brain: 125657878.
* 4-Guanidinobutanamide => 4-Guanidinobutanoate. 4-Guanidinobutanamide + H2O <=> 4-Guanidinobutanoate + Ammonia (R03180, EC 3.5.1.4). Catalysed by amidase: 130048371.
* 4-Guanidinobutanoate <=> 4-Aminobutanoate. 4-Guanidinobutanoate + H2O <=> 4-Aminobutanoate + Urea (R01990, EC 3.5.3.7). Catalysed by taurocyamine/4-guanidinobutanoate/3-guanidinopropanoate hydrolase: 125659615.
* 4-Aminobutanoate <=> Homocarnosine. ATP + L-Histidine + 4-Aminobutanoate <=> ADP + Orthophosphate + Homocarnosine (R01991, EC 6.3.2.11). Catalysed by carnosine synthase: 125667616, 125667619, 125673609.
* 4-Aminobutanoate => Homocarnosine. Homocarnosine + H2O <=> 4-Aminobutanoate + L-Histidine (R01992, EC 3.4.13.18). Catalysed by cytosolic nonspecific dipeptidase: 125683452, 130047475.
* L-Arginine <=> Octopine. Octopine + NAD+ + H2O <=> L-Arginine + Pyruvate + NADH + H+ (R00562, EC 1.5.1.11). Catalysed by D-octopine dehydrogenase: 125670414, 125670567, 125671462.
* Putrescine => 4-Aminobutyraldehyde. Putrescine + Oxygen + H2O <=> 4-Aminobutyraldehyde + Ammonia + Hydrogen peroxide (R01151, EC 1.4.3.22). Catalysed by diamine oxidase: 125649361, 125650946, 125650947, 125651284, 125657531, 125677240.
* 4-Aminobutyraldehyde => 4-Aminobutanoate. 4-Aminobutyraldehyde + NADP+ + H2O <=> 4-Aminobutanoate + NADPH + H+ (R01986, EC 1.2.1.3). Catalysed by aldehyde dehydrogenase (NAD+): 125650221, 125675612; aldehyde dehydrogenase family 9 member A1: 130050972; aldehyde dehydrogenase family 7 member A1: 125650949.
* 4-Aminobutyraldehyde => 4-Aminobutanoate. 4-Aminobutyraldehyde + NAD+ + H2O <=> 4-Aminobutanoate + NADH + H+ (R02549, EC 1.2.1.3). Catalysed by aldehyde dehydrogenase (NAD+): 125650221, 125675612; aldehyde dehydrogenase family 9 member A1: 130050972; aldehyde dehydrogenase family 7 member A1: 125650949.
* Putrescine => N-Acetylputrescine. Acetyl-CoA + Putrescine <=> CoA + N-Acetylputrescine (R01154, EC 2.3.1.57). Catalysed by diamine N-acetyltransferase: 125648805, 125655168, 125655169, 125655170.
* Spermine => Spermidine. Spermine + Oxygen + H2O <=> Spermidine + 3-Aminopropanal + Hydrogen peroxide (R09076, EC 1.5.3.16, 1.5.3.17). Catalysed by spermine oxidase: 125658062, 125668696, 125668697; polyamine oxidase: 125646288.
* Spermidine => Putrescine. Spermidine + Oxygen + H2O <=> Putrescine + 3-Aminopropanal + Hydrogen peroxide (R09077, EC 1.5.3.17). Catalysed by polyamine oxidase: 125646288.
* L-Glutamate 5-semialdehyde => L-Glutamate. L-Glutamate 5-semialdehyde + NAD+ + H2O <=> L-Glutamate + NADH + H+ (R00245, EC 1.2.1.88). Catalysed by 1-pyrroline-5-carboxylate dehydrogenase: 125681223.
* (S)-1-Pyrroline-5-carboxylate => L-Glutamate. (S)-1-Pyrroline-5-carboxylate + NAD+ + 2 H2O <=> L-Glutamate + NADH + H+ (R00707, EC 1.2.1.88). Catalysed by 1-pyrroline-5-carboxylate dehydrogenase: 125681223.
* L-Proline => Hydroxyproline. L-Proline + 2-Oxoglutarate + Oxygen <=> Hydroxyproline + Succinate + CO2 (R01252, EC 1.14.11.2). Catalysed by prolyl 4-hydroxylase: 125646437, 125668207, 125676497, 125679980.
* Hydroxyproline => L-1-Pyrroline-3-hydroxy-5-carboxylate. Hydroxyproline + Quinone <=> L-1-Pyrroline-3-hydroxy-5-carboxylate + Hydroquinone (R03295, EC 1.5.5.3). Catalysed by hydroxyproline dehydrogenase: 125664753.
* L-1-Pyrroline-3-hydroxy-5-carboxylate => Hydroxyproline. Hydroxyproline + NAD+ <=> L-1-Pyrroline-3-hydroxy-5-carboxylate + NADH + H+ (R03291, EC 1.5.1.2). Catalysed by pyrroline-5-carboxylate reductase: 125645539, 125646738.
* L-1-Pyrroline-3-hydroxy-5-carboxylate => Hydroxyproline. Hydroxyproline + NADP+ <=> L-1-Pyrroline-3-hydroxy-5-carboxylate + NADPH + H+ (R03293, EC 1.5.1.2). Catalysed by pyrroline-5-carboxylate reductase: 125645539, 125646738.
* L-4-Hydroxyglutamate semialdehyde => L-erythro-4-Hydroxyglutamate. L-erythro-4-Hydroxyglutamate + NADH + H+ <=> L-4-Hydroxyglutamate semialdehyde + NAD+ + H2O (R05051, EC 1.2.1.88). Catalysed by 1-pyrroline-5-carboxylate dehydrogenase: 125681223.
* L-erythro-4-Hydroxyglutamate => (4R)-4-Hydroxy-2-oxoglutarate. L-erythro-4-Hydroxyglutamate + 2-Oxoglutarate <=> (4R)-4-Hydroxy-2-oxoglutarate + L-Glutamate (R05052, EC 2.6.1.1). Catalysed by aspartate aminotransferase, cytoplasmic: 125657642; aspartate aminotransferase, mitochondrial: 125667022.
* (4R)-4-Hydroxy-2-oxoglutarate => Glyoxylate + Pyruvate. (4R)-4-Hydroxy-2-oxoglutarate <=> Pyruvate + Glyoxylate (R00471, EC 4.1.3.16). Catalysed by 4-hydroxy-2-oxoglutarate aldolase: 125657514.
* L-1-Pyrroline-3-hydroxy-5-carboxylate => L-erythro-4-Hydroxyglutamate. L-1-Pyrroline-3-hydroxy-5-carboxylate + NAD+ + 2 H2O <=> L-erythro-4-Hydroxyglutamate + NADH + H+ (R04444, EC 1.2.1.88). Catalysed by 1-pyrroline-5-carboxylate dehydrogenase: 125681223.
* L-1-Pyrroline-3-hydroxy-5-carboxylate => L-erythro-4-Hydroxyglutamate. L-1-Pyrroline-3-hydroxy-5-carboxylate + NADP+ + 2 H2O <=> L-erythro-4-Hydroxyglutamate + NADPH + H+ (R04445, EC 1.2.1.88). Catalysed by 1-pyrroline-5-carboxylate dehydrogenase: 125681223.
* D-Proline => 1-Pyrroline-2-carboxylate. D-Proline + Oxygen <=> 1-Pyrroline-2-carboxylate + Hydrogen peroxide (R02894, EC 1.4.3.3). Catalysed by D-amino-acid oxidase: 125653676, 125670923.
* Peptide => L-Proline. Peptide + H2O <=> L-Proline + Peptide (R00135, EC 3.4.11.5). Catalysed by proline iminopeptidase: 125666839, 130051111; cytosol aminopeptidase: 125659114.
* trans-3-Hydroxy-L-proline => 1-Pyrroline-2-carboxylate. trans-3-Hydroxy-L-proline <=> 1-Pyrroline-2-carboxylate + H2O (R04374, EC 4.2.1.77). Catalysed by trans-L-3-hydroxyproline dehydratase: 125650802, 125652335, 125652432.

## Modules complete in this genome
* Polyamine biosynthesis, arginine => ornithine => putrescine (M00134)
* GABA biosynthesis, eukaryotes, putrescine => GABA (M00135)
* Proline biosynthesis, glutamate => proline (M00015)
* Proline degradation, proline => glutamate (M00970)
* Proline metabolism (M00972)
